Histidine biosynthesis in Candidatus Daviesbacteria bacterium

Genome GCA_016432425.1 (Other_Bacteria); 2 of 11 orthologous groups present.

- HisB1/GmhB, Histidinol phosphatase, HAD superfamily (COG0241; EC 3.1.3.15): HYW45_00595 (QQG43502.1, 191 aa)
- HIS2, Histidinol phosphatase, PHP family (COG1387; EC 3.1.3.15): HYW45_00070 (QQG43403.1, 580 aa)
Not found in this genome: PrsA (COG0462), HisG (COG0040), HisI2 (COG0140), HisI1 (COG0139), HisA (COG0106), HisF (COG0107), HisH (COG0118), HisB2 (COG0131), HisD (COG0141)
